N(7)-methylguanine-tRNA biosynthesis in Paracoccus halophilus

Class: tRNA modification. Proteins placed by automatic annotation (unreviewed entries).

Member: tRNA (guanine(46)-N(7))-methyltransferase (EC 2.1.1.33). Genes: trmB (IT41_09665, A0A099F1Q4)
  guanosine(46) in tRNA + S-adenosyl-L-methionine = N(7)-methylguanosine(46) in tRNA + S-adenosyl-L-homocysteine [RHEA:42708]
